Adenosylcobalamin biosynthesis in Pseudomonas kielensis

Class: Cofactor biosynthesis. Proteins placed by automatic annotation (unreviewed entries).

Sub-pathway: cob(II)yrinate a,c-diamide from sirohydrochlorin (anaerobic route)
Step 6 of 10: cobalt-precorrin-5B (C(1))-methyltransferase (EC 2.1.1.195). Genes: cbiD (H7995_00650, A0A7X1KVI2)
  Co-precorrin-5B + S-adenosyl-L-methionine = Co-precorrin-6A + S-adenosyl-L-homocysteine [RHEA:26285]

Sub-pathway: precorrin-2 from uroporphyrinogen III
Step 1 of 1: uroporphyrinogen-III C-methyltransferase (EC 2.1.1.107); precorrin-2 dehydrogenase (EC 1.3.1.76); sirohydrochlorin ferrochelatase (EC 4.99.1.4). Genes: cobA (H7995_06545, A0A7X1GBP0)
  uroporphyrinogen III + 2 S-adenosyl-L-methionine = precorrin-2 + 2 S-adenosyl-L-homocysteine + H(+) [RHEA:32459]
  precorrin-2 + NAD(+) = sirohydrochlorin + NADH + 2 H(+) [RHEA:15613]
  siroheme + 2 H(+) = sirohydrochlorin + Fe(2+) [RHEA:24360]

Sub-pathway: cob(II)yrinate a,c-diamide from precorrin-2 (aerobic route)
Step 1 of 10: precorrin-2 C(20)-methyltransferase (EC 2.1.1.130). Genes: H7995_00630 (A0A7X1KVK6)
  precorrin-2 + S-adenosyl-L-methionine = precorrin-3A + S-adenosyl-L-homocysteine + H(+) [RHEA:16841]
Step 9 of 10: hydrogenobyrinic acid a,c-diamide synthase (glutamine-hydrolyzing) (EC 6.3.5.9). Genes: cobB (H7995_19615, A0A7X1KZH4)
  hydrogenobyrinate + 2 L-glutamine + 2 ATP + 2 H2O = hydrogenobyrinate a,c-diamide + 2 L-glutamate + 2 ADP + 2 phosphate + 2 H(+) [RHEA:12544]

Sub-pathway: adenosylcobalamin from cob(II)yrinate a,c-diamide
Step 2 of 7: corrinoid adenosyltransferase (EC 2.5.1.17). Genes: H7995_19040 (A0A7X1GHW8), cobO (H7995_19610, A0A7X1KYX4)
  2 cob(II)yrinate a,c diamide + reduced [electron-transfer flavoprotein] + 2 ATP = 2 adenosylcob(III)yrinate a,c-diamide + 2 triphosphate + oxidized [electron-transfer flavoprotein] + 3 H(+) [RHEA:11528]
  2 cob(II)alamin + reduced [electron-transfer flavoprotein] + 2 ATP = 2 adenosylcob(III)alamin + 2 triphosphate + oxidized [electron-transfer flavoprotein] + 3 H(+) [RHEA:28671]
Step 5 of 7: adenosylcobinamide-phosphate guanylyltransferase (EC 2.7.7.62); adenosylcobinamide kinase (EC 2.7.1.156). Genes: cobU (H7995_19640, A0A7X1GGF8)
  adenosylcob(III)inamide phosphate + GTP + H(+) = adenosylcob(III)inamide-GDP + diphosphate [RHEA:22712]
  adenosylcob(III)inamide + ATP = adenosylcob(III)inamide phosphate + ADP + H(+) [RHEA:15769]
  adenosylcob(III)inamide + GTP = adenosylcob(III)inamide phosphate + GDP + H(+) [RHEA:15765]
Step 7 of 7: adenosylcobinamide-GDP ribazoletransferase (EC 2.7.8.26). Genes: cobS (H7995_19655, A0A7X1GGF3)
  alpha-ribazole 5'-phosphate + adenosylcob(III)inamide-GDP = adenosylcob(III)alamin 5'-phosphate + GMP + H(+) [RHEA:23560]
  alpha-ribazole + adenosylcob(III)inamide-GDP = adenosylcob(III)alamin + GMP + H(+) [RHEA:16049]

Not placed at a step:
Member: threonine-phosphate decarboxylase (EC 4.1.1.81). Genes: H7995_19630 (A0A7X1GGG5)
  O-phospho-L-threonine + H(+) = (R)-1-aminopropan-2-yl phosphate + CO2 [RHEA:11492]
Other members. Genes: cobJ (H7995_00625, A0A7X1G9I3), cobQ (H7995_19635, A0A7X1GIG3), cobM (H7995_24885, A0A7X1GK38), H7995_00635 (A0A7X1KVH9), H7995_00655 (A0A7X1KVX4), cbiE (H7995_00645, A0A7X1KVY5), cobD (H7995_19625, A0A7X1KZM4)
